NAD(+) biosynthesis in Fontibacillus panacisegetis

Class: Cofactor biosynthesis. Proteins placed by automatic annotation (unreviewed entries).

Sub-pathway: iminoaspartate from L-aspartate (oxidase route)
Step 1 of 1: L-aspartate oxidase (EC 1.4.3.16). Genes: SAMN04488542_12853 (A0A1G7S3J1), FHR92_004030 (A0A7W3XTF3)
  L-aspartate + O2 = iminosuccinate + H2O2 [RHEA:25876]

Sub-pathway: nicotinate D-ribonucleotide from nicotinate
Step 1 of 1: nicotinate phosphoribosyltransferase (EC 6.3.4.21). Genes: SAMN04488542_101275 (A0A1G7EMV7), SAMN04488542_106105 (A0A1G7IR46), FHR92_003388 (A0A7W3SVJ0), FHR92_003571 (A0A7W3SVN0)
  5-phospho-alpha-D-ribose 1-diphosphate + nicotinate + ATP + H2O = nicotinate beta-D-ribonucleotide + ADP + phosphate + diphosphate [RHEA:36163]

Sub-pathway: quinolinate from iminoaspartate
Step 1 of 1: quinolinate synthase (EC 2.5.1.72). Genes: nadA (SAMN04488542_12852, A0A1G7S380), nadA (FHR92_004031, A0A7W3XTF5)
  iminosuccinate + dihydroxyacetone phosphate = quinolinate + phosphate + 2 H2O + H(+) [RHEA:25888]

Sub-pathway: nicotinate D-ribonucleotide from quinolinate
Step 1 of 1: nicotinate-nucleotide diphosphorylase (carboxylating) (EC 2.4.2.19). Genes: SAMN04488542_12854 (A0A1G7S3M8), FHR92_004029 (A0A7W3XTG2)
  nicotinate beta-D-ribonucleotide + CO2 + diphosphate = quinolinate + 5-phospho-alpha-D-ribose 1-diphosphate + 2 H(+) [RHEA:12733]

Sub-pathway: deamido-NAD(+) from nicotinate D-ribonucleotide
Step 1 of 1: nicotinate-nucleotide adenylyltransferase (EC 2.7.7.18). Genes: nadD (SAMN04488542_102223, A0A1G7FZG8), nadD (SAMN04488542_106106, A0A1G7IRE2), nadD (FHR92_001586, A0A7W3SRV4), nadD (FHR92_003572, A0A7W3SVL4)
  nicotinate beta-D-ribonucleotide + ATP + H(+) = deamido-NAD(+) + diphosphate [RHEA:22860]

Sub-pathway: NAD(+) from deamido-NAD(+) (ammonia route)
Step 1 of 1: NAD(+) synthase (EC 6.3.1.5). Genes: nadE (SAMN04488542_106107, A0A1G7ISA3), nadE (SAMN04488542_12290, A0A1G7QMA9), nadE (FHR92_004520, A0A7W3SXL0), nadE (FHR92_003573, A0A7W3XSU6)
  deamido-NAD(+) + NH4(+) + ATP = AMP + diphosphate + NAD(+) + H(+) [RHEA:21188]
